RNA processing > spliceosome-mediated pre-mRNA splicing > Exon Junction Complex (EJC) > peripheral components
Solanum tuberosum, MapMan bin assignment (Mercator4 v7, UniTato)

Identifier: 15.1.8.2
Parent bin: RNA processing > spliceosome-mediated pre-mRNA splicing > Exon Junction Complex (EJC)
Child terms with annotated genes: RNA processing > spliceosome-mediated pre-mRNA splicing > Exon Junction Complex (EJC) > peripheral components > component *(RNPS1) (1); RNA processing > spliceosome-mediated pre-mRNA splicing > Exon Junction Complex (EJC) > peripheral components > component *(SRm160) (1); RNA processing > spliceosome-mediated pre-mRNA splicing > Exon Junction Complex (EJC) > peripheral components > component *(PYM) (1); RNA processing > spliceosome-mediated pre-mRNA splicing > Exon Junction Complex (EJC) > peripheral components > component *(ACINUS) (2); RNA processing > spliceosome-mediated pre-mRNA splicing > Exon Junction Complex (EJC) > peripheral components > component *(PININ) (1)

RNA processing > spliceosome-mediated pre-mRNA splicing > Exon Junction Complex (EJC) > peripheral components > component *(RNPS1) (1):
Soltu.DM.10G000670

RNA processing > spliceosome-mediated pre-mRNA splicing > Exon Junction Complex (EJC) > peripheral components > component *(SRm160) (1):
- Soltu.DM.09G013230

RNA processing > spliceosome-mediated pre-mRNA splicing > Exon Junction Complex (EJC) > peripheral components > component *(PYM) (1):
Soltu.DM.01G043600

RNA processing > spliceosome-mediated pre-mRNA splicing > Exon Junction Complex (EJC) > peripheral components > component *(ACINUS) (2):
Soltu.DM.04G028850, Soltu.DM.04G028860

RNA processing > spliceosome-mediated pre-mRNA splicing > Exon Junction Complex (EJC) > peripheral components > component *(PININ) (1):
Soltu.DM.01G043720
